Cox20
Organism: Rattus norvegicus (translated from human by orthology)
Evidence: text mining, prediction, high-throughput screens or automatic expansion of pathway diagrams; not curated as such by hand
Identifier: A0A8I5ZSY5

Text-mined or predicted regulation:
1. Transcription factors without a cited paper, each regulates transcription of Cox20: A0A8I5ZMQ8, A6KC47, E2f4, Foxp1, Hnf4a, Mitf, Tfap2c [PAZAR, DoRothEA confidence D]; A0A8I6AE94, A6HL66, A6JL80, E2f5, Nfatc1, Smad5 [ReMap, DoRothEA confidence D]; A6IXY6, A6J8V5, Myc, Yy1, Zbtb7a [ENCODE-proximal]; Ets1 [HOCOMOCO, PAZAR, DoRothEA confidence C]